1-deoxy-D-xylulose 5-phosphate biosynthesis in Acinetobacter guerrae

Class: Metabolic intermediate biosynthesis. Proteins placed by automatic annotation (unreviewed entries).

Sub-pathway: 1-deoxy-D-xylulose 5-phosphate from D-glyceraldehyde 3-phosphate and pyruvate
Step 1 of 1: 1-deoxy-D-xylulose-5-phosphate synthase (EC 2.2.1.7). Genes: dxs (D7V21_10770, A0A3A8EFL2)
  D-glyceraldehyde 3-phosphate + pyruvate + H(+) = 1-deoxy-D-xylulose 5-phosphate + CO2 [RHEA:12605]
